A KEGG organism pathway
Organism: Methylobacterium nodulans (Prokaryotes > Bacteria > Alphaproteobacteria > Methylobacterium)
The steps and any description are KEGG's general ones. This genome's genes are matched to them by orthology.

Reactions
* UDP-glucose <=> UDP-glucuronate. UDP-glucose + H2O + 2 NAD+ <=> UDP-glucuronate + 2 NADH + 2 H+ (R00286, EC 1.1.1.22). Catalysed by UDPglucose 6-dehydrogenase: Mnod_1947, Mnod_0775.
* D-Glucose 1-phosphate => UDP-glucose. UTP + D-Glucose 1-phosphate <=> Diphosphate + UDP-glucose (R00289, EC 2.7.7.9). Catalysed by UTP--glucose-1-phosphate uridylyltransferase: Mnod_1176.
* D-Fructuronate <=> D-Mannonate. D-Mannonate + NAD+ <=> D-Fructuronate + NADH + H+ (R02454, EC 1.1.1.57). Catalysed by fructuronate reductase: Mnod_0976.
* D-Mannonate <=> 2-Dehydro-3-deoxy-D-gluconate. D-Mannonate <=> 2-Dehydro-3-deoxy-D-gluconate + H2O (R05606, EC 4.2.1.8). Catalysed by mannonate dehydratase: Mnod_0977.
* L-Gulonate <=> D-Fructuronate. L-Gulonate + NAD+ <=> D-Fructuronate + NADH + H+ (R10848, EC 1.1.1.380). Catalysed by L-gulonate 5-dehydrogenase: Mnod_0981.
* D-Xylonate <=> 2-Dehydro-3-deoxy-D-xylonate. D-Xylonate <=> 2-Dehydro-3-deoxy-D-xylonate + H2O (R02429, EC 4.2.1.82). Catalysed by xylonate dehydratase: Mnod_1675.
* D-Ribulose 5-phosphate <=> D-Xylulose 5-phosphate (R01529, EC 5.1.3.1). Catalysed by ribulose-phosphate 3-epimerase: Mnod_1739.
* D-Ribulose 1-phosphate <=> Glycerone phosphate + Glycolaldehyde (R12696, EC 4.1.2.17). Catalysed by L-fuculose-phosphate aldolase: Mnod_4810.

This pathway is Pentose and glucuronate interconversions - Methylobacterium nodulans.
KEGG pathway mno00040
Class: Metabolism > Carbohydrate metabolism
